Organism: Roseinatronobacter thiooxidans. Proteins placed by automatic annotation (unreviewed entries).

Member: long-chain-acyl-CoA dehydrogenase (EC 1.3.8.8); medium-chain acyl-CoA dehydrogenase (EC 1.3.8.7). Genes: LY56_01397 (A0A2W7QEK7)
  a long-chain 2,3-saturated fatty acyl-CoA + oxidized [electron-transfer flavoprotein] + H(+) = a long-chain (2E)-enoyl-CoA + reduced [electron-transfer flavoprotein] [RHEA:17721]
  a medium-chain 2,3-saturated fatty acyl-CoA + oxidized [electron-transfer flavoprotein] + H(+) = a medium-chain (2E)-enoyl-CoA + reduced [electron-transfer flavoprotein] [RHEA:14477]
Member: 3-hydroxyacyl-CoA dehydrogenase (EC 1.1.1.35). Genes: LY56_01399 (A0A2W7QAW8), LY56_01619 (A0A2W7R4I0), LY56_00457 (A0A2W7S996)
  a (3S)-3-hydroxyacyl-CoA + NAD(+) = a 3-oxoacyl-CoA + NADH + H(+) [RHEA:22432]

Pathway: fatty acid beta-oxidation (lipid metabolism) in Roseinatronobacter thiooxidans.
